Lipoate biosynthesis in Candidatus Accumulibacter similis

Genome GCA_013347225.1 (Betaproteobacteria); 2 of 3 orthologous groups present.

- LipA, Lipoate synthase (COG0320; EC 2.8.1.8): HT579_19030 (QKS30828.1, 326 aa)
- LipB, Lipoate-protein ligase B (COG0321; EC 2.3.1.181): HT579_19035 (QKS31721.1, 204 aa)
Not found in this genome: LplA (COG0095)
